Target: hsa-miR-335*
Organism: Homo sapiens
Evidence: text mining, prediction, high-throughput screens or automatic expansion of pathway diagrams; not curated as such by hand
Identifier: MIMAT0004703

Text-mined or predicted regulation:
1. Transcription factors without a cited paper, each regulates transcription of hsa-miR-335*: GATA2 [ENCODE]